Organism: Sulfuriferula plumbiphila. Proteins placed by automatic annotation (unreviewed entries).

Sub-pathway: protein N(6)-(lipoyl)lysine from octanoyl-[acyl-carrier-protein]
Step 1 of 2: lipoyl(octanoyl) transferase (EC 2.3.1.181). Genes: lipB (TPL01_01240, A0A512L3D5)
  octanoyl-[ACP] + L-lysyl-[protein] = N(6)-octanoyl-L-lysyl-[protein] + holo-[ACP] + H(+) [RHEA:17665]
Step 2 of 2: lipoyl synthase (EC 2.8.1.8). Genes: lipA_1 (TPL01_01230, A0A512L3D1), lipA_2 (TPL01_01720, A0A512L3I7), lipA (TPL01_20780, A0A512L8Z7)
  [[Fe-S] cluster scaffold protein carrying a second [4Fe-4S](2+) cluster] + N(6)-octanoyl-L-lysyl-[protein] + 2 oxidized [2Fe-2S]-[ferredoxin] + 2 S-adenosyl-L-methionine + 4 H(+) = [[Fe-S] cluster scaffold protein] + N(6)-[(R)-dihydrolipoyl]-L-lysyl-[protein] + 4 Fe(3+) + 2 hydrogen sulfide + 2 5'-deoxyadenosine + 2 L-methionine + 2 reduced [2Fe-2S]-[ferredoxin] [RHEA:16585]

Pathway: protein lipoylation via endogenous pathway (protein modification) in Sulfuriferula plumbiphila.
